A KEGG organism pathway
Organism: Niabella soli (Prokaryotes > Bacteria > Bacteroidota > Niabella)
Genes are placed on KEGG's reference pathway by orthology. The organism may not use every step.

Reactions:
1-Acyl-sn-glycerol 3-phosphate => Phosphatidate. Phosphatidate + CoA <=> 1-Acyl-sn-glycerol 3-phosphate + Acyl-CoA (R02241, EC 2.3.1.51). Catalysed by 1-acyl-sn-glycerol-3-phosphate acyltransferase: NIASO_00905, NIASO_19080.
Glycerol => sn-Glycerol 3-phosphate. ATP + Glycerol <=> ADP + sn-Glycerol 3-phosphate (R00847, EC 2.7.1.30). Catalysed by glycerol kinase: NIASO_15330, NIASO_20140.
Acyl phosphate + sn-Glycerol 3-phosphate => 1-Acyl-sn-glycerol 3-phosphate. Acyl phosphate + sn-Glycerol 3-phosphate <=> 1-Acyl-sn-glycerol 3-phosphate + Orthophosphate (R12241, EC 2.3.1.275). Catalysed by acyl phosphate:glycerol-3-phosphate acyltransferase: NIASO_09680.
1,2-Diacyl-sn-glycerol => Phosphatidate. ATP + 1,2-Diacyl-sn-glycerol <=> ADP + Phosphatidate (R02240, EC 2.7.1.107). Catalysed by diacylglycerol kinase (ATP): NIASO_10325; diacylglycerol kinase (ATP): NIASO_13745.
Digalactosyl-diacylglycerol => 1,2-Diacyl-3-beta-D-galactosyl-sn-glycerol. Digalactosyl-diacylglycerol + H2O <=> 1,2-Diacyl-3-beta-D-galactosyl-sn-glycerol + D-Galactose (R04470, EC 3.2.1.22). Catalysed by alpha-galactosidase: NIASO_02885, NIASO_08890, NIASO_10935, NIASO_16065.
D-Glyceraldehyde <=> D-Glycerate. D-Glyceraldehyde + NAD+ + H2O <=> D-Glycerate + NADH + H+ (R01752, EC 1.2.1.3). Catalysed by aldehyde dehydrogenase (NAD+): NIASO_18300.
D-Glycerate => 2-Phospho-D-glycerate. D-Glycerate + ATP <=> 2-Phospho-D-glycerate + ADP (R08572, EC 2.7.1.165). Catalysed by glycerate 2-kinase: NIASO_17270.
Glycerol <=> D-Glyceraldehyde. Glycerol + NADP+ <=> D-Glyceraldehyde + NADPH + H+ (R01041, EC 1.1.1.2). Catalysed by alcohol dehydrogenase (NADP+): NIASO_15815.
Acyl-[acyl-carrier protein] => Acyl phosphate. Acyl-[acyl-carrier protein] + Orthophosphate <=> Acyl phosphate + Acyl-carrier protein (R12240, EC 2.3.1.274). Catalysed by phosphate acyltransferase: NIASO_07840.

This pathway is Glycerolipid metabolism - Niabella soli.
KEGG pathway nso00561
Class: Metabolism > Lipid metabolism
